A KEGG organism pathway
Organism: Siminovitchia fortis (Prokaryotes > Bacteria > Bacilli > Siminovitchia)
The steps and any description are KEGG's general ones. This genome's genes are matched to them by orthology.

## Reaction sequence 1
1. Acetyl-CoA <=> Acetyl phosphate. Acetyl-CoA + Orthophosphate <=> CoA + Acetyl phosphate (R00230, EC 2.3.1.8). Catalysed by phosphate acetyltransferase: pta (QNH23_17615).
2. Acetyl phosphate <=> Acetate. ATP + Acetate <=> ADP + Acetyl phosphate (R00315, EC 2.7.2.1). Catalysed by acetate kinase: QNH23_02615.

## Reaction sequence 2 (genes listed for only part of it)
1. Acetyl-CoA => Pyruvate. Reaction R01196 or R10866. No gene is listed for this step.
2. Pyruvate => Phosphoenolpyruvate. Reaction R00199 or R00206. No gene is listed for this step.
3. Phosphoenolpyruvate => Oxaloacetate. Reaction R00345. No gene is listed for this step.
Alternative to steps 2-3: Pyruvate => Oxaloacetate. ATP + Pyruvate + HCO3- <=> ADP + Orthophosphate + Oxaloacetate (R00344, EC 6.4.1.1). Catalysed by pyruvate carboxylase: pyc (QNH23_08695).
4. Oxaloacetate => (S)-Malate. (S)-Malate + NAD+ <=> Oxaloacetate + NADH + H+ (R00342, EC 1.1.1.37). Catalysed by malate dehydrogenase: mdh (QNH23_02840).
5. (S)-Malate <=> Fumarate. (S)-Malate <=> Fumarate + H2O (R01082, EC 4.2.1.2). Catalysed by fumarate hydratase, class II: fumC (QNH23_09900).
6. Fumarate <=> Succinate. Quinone + Succinate <=> Hydroquinone + Fumarate (R02164, EC 1.3.5.1). Catalysed by succinate dehydrogenase flavoprotein subunit: sdhA (QNH23_03095); succinate dehydrogenase iron-sulfur subunit: sdhB (QNH23_03100); succinate dehydrogenase cytochrome b subunit: QNH23_03090.
7. Succinate => Succinyl-CoA. ATP + Succinate + CoA <=> ADP + Orthophosphate + Succinyl-CoA (R00405, EC 6.2.1.5). Catalysed by succinyl-CoA synthetase alpha subunit: sucD (QNH23_08095); succinyl-CoA synthetase beta subunit: sucC (QNH23_08100).
8. Succinyl-CoA => 2-Oxoglutarate. Reaction R01197. No gene is listed for this step.
9. 2-Oxoglutarate => Isocitrate. Isocitrate + NADP+ <=> 2-Oxoglutarate + CO2 + NADPH + H+ (R00267, EC 1.1.1.42). Catalysed by isocitrate dehydrogenase: icd (QNH23_02835).
10. Isocitrate => cis-Aconitate. Isocitrate <=> cis-Aconitate + H2O (R01900, EC 4.2.1.3). Catalysed by aconitate hydratase A / 2-methylisocitrate dehydratase: QNH23_04295, acnA (QNH23_07240).
11. cis-Aconitate => Citrate. Citrate <=> cis-Aconitate + H2O (R01325, EC 4.2.1.3). Catalysed by aconitate hydratase A / 2-methylisocitrate dehydratase: QNH23_04295, acnA.
12. Citrate => (3S)-Citryl-CoA. Reaction R01322. No gene is listed for this step.
13. (3S)-Citryl-CoA => Oxaloacetate + Acetyl-CoA. Reaction R00354. No gene is listed for this step.

## Further reactions
Acetyl-CoA => Malonyl-CoA. ATP + Acetyl-CoA + HCO3- <=> ADP + Orthophosphate + Malonyl-CoA (R00742, EC 6.4.1.2). Catalysed by acetyl-CoA carboxylase, biotin carboxylase subunit: accC (QNH23_05185), QNH23_12790; acetyl-CoA carboxylase carboxyl transferase subunit alpha: accA (QNH23_02800); acetyl-CoA carboxylase carboxyl transferase subunit beta: accD (QNH23_02795); acetyl-CoA carboxylase biotin carboxyl carrier protein: QNH23_08540.
(S)-Methylmalonyl-CoA => (R)-Methylmalonyl-CoA. (R)-Methylmalonyl-CoA <=> (S)-Methylmalonyl-CoA (R02765, EC 5.1.99.1). Catalysed by methylmalonyl-CoA/ethylmalonyl-CoA epimerase: mce (QNH23_05320).
(R)-Methylmalonyl-CoA <=> Succinyl-CoA (R00833, EC 5.4.99.2). Catalysed by methylmalonyl-CoA mutase: QNH23_05290, scpA (QNH23_05295).
Acetoacetyl-CoA => Acetyl-CoA. 2 Acetyl-CoA <=> CoA + Acetoacetyl-CoA (R00238, EC 2.3.1.9). Catalysed by acetyl-CoA C-acetyltransferase: QNH23_05410, QNH23_13905, QNH23_17715.
Formate + Tetrahydrofolate => 10-Formyltetrahydrofolate. Tetrahydrofolate + Formate + ATP <=> ADP + Orthophosphate + 10-Formyltetrahydrofolate (R00943, EC 6.3.4.3). Catalysed by formate--tetrahydrofolate ligase: QNH23_06060.
10-Formyltetrahydrofolate => 5,10-Methenyltetrahydrofolate. 5,10-Methenyltetrahydrofolate + H2O <=> 10-Formyltetrahydrofolate + H+ (R01655, EC 3.5.4.9). Catalysed by methylenetetrahydrofolate dehydrogenase (NADP+) / methenyltetrahydrofolate cyclohydrolase: folD (QNH23_05200).
5,10-Methenyltetrahydrofolate => 5,10-Methylenetetrahydrofolate. 5,10-Methylenetetrahydrofolate + NADP+ <=> 5,10-Methenyltetrahydrofolate + NADPH (R01220, EC 1.5.1.5). Catalysed by methylenetetrahydrofolate dehydrogenase (NADP+) / methenyltetrahydrofolate cyclohydrolase: folD.
Acetate => Acetyl-CoA. ATP + Acetate + CoA <=> AMP + Diphosphate + Acetyl-CoA (R00235, EC 6.2.1.1). Catalysed by acetyl-CoA synthetase: acsA (QNH23_02430), QNH23_02570, acsA (QNH23_13295).

Name of this pathway: Carbon fixation pathways in prokaryotes - Siminovitchia fortis
KEGG pathway sfor00720
Class: Metabolism > Energy metabolism

## Modules complete in this genome
Phosphate acetyltransferase-acetate kinase pathway, acetyl-CoA => acetate (M00579)
